A KEGG organism pathway
Organism: Campylobacter helveticus (Prokaryotes > Bacteria > Campylobacterota > Campylobacter)
Genes are placed on KEGG's reference pathway by orthology. The organism may not use every step.

Genes:
* rppH (CHELV3228_1313): RNA pyrophosphohydrolase [K08311; EC 3.6.1.-]
* eno (CHELV3228_0093): enolase [K01689; EC 4.2.1.11]
* pnp (CHELV3228_1227): polynucleotide phosphorylase [K00962; EC 2.7.7.8]
* rnr (CHELV3228_0870): ribonuclease R [K12573; EC 3.1.13.1]
* rho (CHELV3228_0624): transcription termination factor [K03628]
* CHELV3228_0240: ribonuclease Y [K18682; EC 3.1.-.-]
* CHELV3228_0033: mRNA degradation ribonuclease J1/J2 (metallo-beta-lactamase superfamily) [K12574; EC 3.1.-.-]
* dnaK (CHELV3228_1420): DnaK system heat shock chaperone [K04043]
* groEL (CHELV3228_0784): 60 kD chaperonin (cpn60) [K04077; EC 5.6.1.7]
* ppk (CHELV3228_0535): polyphosphate kinase [K00937; EC 2.7.4.1]
* ppk2 (CHELV3228_1586): polyphosphate kinase 2 [K22468; EC 2.7.4.34]

This pathway is RNA degradation - Campylobacter helveticus.
KEGG pathway chv03018
Class: Genetic Information Processing > Folding, sorting and degradation

The correct processing, quality control and turnover of cellular RNA molecules are critical to many aspects in the expression of genetic information. In eukaryotes, two major pathways of mRNA decay exist and both pathways are initiated by poly(A) shortening of the mRNA. In the 5' to 3' pathway, this is followed by decapping which then permits the 5' to 3' exonucleolytic degradation of transcripts. In the 3' to 5' pathway, the exosome, a large multisubunit complex, plays a key role. The exosome exists in archaeal cells, too. In bacteria, endoribonuclease E, a key enzyme involved in RNA decay and processing, organizes a protein complex called degradosome. RNase E or R interacts with the phosphate-dependent exoribonuclease polynucleotide phosphorylase, DEAD-box helicases, and additional factors in the RNA-degrading complex.
